Organism: Isoptericola variabilis 225. Proteins placed by automatic annotation (unreviewed entries).

Sub-pathway: N(2)-acetyl-L-ornithine from L-glutamate
Step 1 of 4: amino-acid N-acetyltransferase (EC 2.3.1.1); glutamate N-acetyltransferase (EC 2.3.1.35). Genes: argJ (Isova_2261, F6FR31), argJ (Isova_1340, F6FT37)
  L-glutamate + acetyl-CoA = N-acetyl-L-glutamate + CoA + H(+) [RHEA:24292]
  N(2)-acetyl-L-ornithine + L-glutamate = N-acetyl-L-glutamate + L-ornithine [RHEA:15349]
Step 2 of 4: acetylglutamate kinase (EC 2.7.2.8). Genes: argB (Isova_1341, F6FT38)
  N-acetyl-L-glutamate + ATP = N-acetyl-L-glutamyl 5-phosphate + ADP [RHEA:14629]
Step 3 of 4: N-acetyl-gamma-glutamyl-phosphate reductase (EC 1.2.1.38). Genes: argC (Isova_1339, F6FT36)
  N-acetyl-L-glutamate 5-semialdehyde + phosphate + NADP(+) = N-acetyl-L-glutamyl 5-phosphate + NADPH + H(+) [RHEA:21588]
Step 4 of 4: acetylornithine transaminase (EC 2.6.1.11). Genes: argD (Isova_1342, F6FT39)
  N(2)-acetyl-L-ornithine + 2-oxoglutarate = N-acetyl-L-glutamate 5-semialdehyde + L-glutamate [RHEA:18049]

Sub-pathway: carbamoyl phosphate from bicarbonate
Step 1 of 1: carbamoyl-phosphate synthase (glutamine-hydrolyzing) (EC 6.3.5.5). Genes: carA (Isova_1606, F6FV19)
  hydrogencarbonate + L-glutamine + 2 ATP + H2O = carbamoyl phosphate + L-glutamate + 2 ADP + phosphate + 2 H(+) [RHEA:18633]
  L-glutamine + H2O = L-glutamate + NH4(+) [RHEA:15889]
Step 1 of 1: carbamoyl-phosphate synthase (glutamine-hydrolyzing) (EC 6.3.5.5); carbamoyl-phosphate synthase (ammonia) (EC 6.3.4.16). Genes: carB (Isova_1605, F6FV18)
  hydrogencarbonate + L-glutamine + 2 ATP + H2O = carbamoyl phosphate + L-glutamate + 2 ADP + phosphate + 2 H(+) [RHEA:18633]
  hydrogencarbonate + NH4(+) + 2 ATP = carbamoyl phosphate + 2 ADP + phosphate + 2 H(+) [RHEA:18029]

Sub-pathway: L-arginine from L-ornithine and carbamoyl phosphate
Step 2 of 3: argininosuccinate synthase (EC 6.3.4.5). Genes: argG (Isova_1345, F6FT42)
  L-citrulline + L-aspartate + ATP = 2-(N(omega)-L-arginino)succinate + AMP + diphosphate + H(+) [RHEA:10932]
Step 3 of 3: argininosuccinate lyase (EC 4.3.2.1). Genes: argH (Isova_1346, F6FT43)
  2-(N(omega)-L-arginino)succinate = fumarate + L-arginine [RHEA:24020]

Not placed at a step:
Other members. Genes: argR (Isova_1344, F6FT41)

Pathway: L-arginine biosynthesis (amino-acid biosynthesis) in Isoptericola variabilis 225.
